Carotenoid biosynthesis - Bradyrhizobium sp. BTAi1
KEGG pathway bbt00906
Organism: Bradyrhizobium sp. BTAi1 (Prokaryotes > Bacteria > Alphaproteobacteria > Bradyrhizobium)
Genes are placed on KEGG's reference pathway by orthology. The organism may not use every step.
Class: Metabolism > Metabolism of terpenoids and polyketides

## Lycopene biosynthesis, geranylgeranyl-PP => lycopene (module M00097, complete in this genome)
(1) Geranylgeranyl diphosphate => Prephytoene diphosphate. 2 Geranylgeranyl diphosphate <=> Diphosphate + Prephytoene diphosphate (R02065, EC 2.5.1.32). Catalysed by 15-cis-phytoene synthase: crtB (BBta_6444), BBta_4403.
(2) Prephytoene diphosphate => 15-cis-Phytoene. Prephytoene diphosphate <=> Diphosphate + 15-cis-Phytoene (R04218, EC 2.5.1.32). Catalysed by 15-cis-phytoene synthase: crtB, BBta_4403.
(3) 15-cis-Phytoene => 15,9'-dicis-Phytofluene. Reaction R09653. No gene is listed for this step.
(4) 15,9'-dicis-Phytofluene => 9,15,9'-tricis-zeta-Carotene. Reaction R09654. No gene is listed for this step.
(5) 9,15,9'-tricis-zeta-Carotene => 9,9'-dicis-zeta-Carotene. Reaction R09655. No gene is listed for this step.
(6) 9,9'-dicis-zeta-Carotene => 7,9,9'-tricis-Neurosporene. Reaction R09656. No gene is listed for this step.
(7) 7,9,9'-tricis-Neurosporene => 7,9,7',9'-tetracis-Lycopene. Reaction R09658. No gene is listed for this step.
(8) 7,9,7',9'-tetracis-Lycopene => Lycopene. Reaction R07512. No gene is listed for this step.
(9) From the product of step 2: 15-cis-Phytoene => all-trans-Phytofluene. 15-cis-Phytoene + Acceptor <=> all-trans-Phytofluene + Reduced acceptor (R09692, EC 1.3.99.28, 1.3.99.29, 1.3.99.31). Catalysed by phytoene desaturase: crtI (BBta_6445).
(10) all-trans-Phytofluene => all-trans-zeta-Carotene. all-trans-Phytofluene + Acceptor <=> all-trans-zeta-Carotene + Reduced acceptor (R04787, EC 1.3.99.28, 1.3.99.29, 1.3.99.31). Catalysed by phytoene desaturase: crtI.
(11) all-trans-zeta-Carotene => all-trans-Neurosporene. all-trans-zeta-Carotene + Reduced acceptor + Oxygen <=> all-trans-Neurosporene + 2 H2O + Acceptor (R04798, EC 1.3.99.26, 1.3.99.28, 1.3.99.31). Catalysed by phytoene desaturase: crtI.
(12) all-trans-Neurosporene => Lycopene. all-trans-Neurosporene + Reduced acceptor + Oxygen <=> Lycopene + Acceptor + 2 H2O (R04800, EC 1.3.99.26, 1.3.99.31). Catalysed by phytoene desaturase: crtI.

## Spirilloxanthin biosynthesis, bacteria, lycopene => spirilloxanthin (module M01039, complete in this genome)
(1) Lycopene => 1-Hydroxy-1,2-dihydrolycopene. Lycopene + H2O <=> 1-Hydroxy-1,2-dihydrolycopene (R07519, EC 4.2.1.131). Catalysed by carotenoid 1,2-hydratase: crtC (BBta_6442).
(2) 1-Hydroxy-1,2-dihydrolycopene => 3,4-Dehydrorhodopin. 1-Hydroxy-1,2-dihydrolycopene + Acceptor <=> 3,4-Dehydrorhodopin + Reduced acceptor (R07520, EC 1.3.99.27). Catalysed by 1-hydroxycarotenoid 3,4-desaturase: crtD (BBta_6441).
(3) 3,4-Dehydrorhodopin => Anhydrorhodovibrin. 3,4-Dehydrorhodopin + S-Adenosyl-L-methionine <=> Anhydrorhodovibrin + S-Adenosyl-L-homocysteine (R07521, EC 2.1.1.210). Catalysed by demethylspheroidene O-methyltransferase: crtF (BBta_6439).
(4) Anhydrorhodovibrin => Rhodovibrin. Anhydrorhodovibrin + H2O <=> Rhodovibrin (R07522, EC 4.2.1.131). Catalysed by carotenoid 1,2-hydratase: crtC.
(5) Rhodovibrin <=> Hydroxyspirilloxanthin (R07523, EC 1.3.99.27). Catalysed by 1-hydroxycarotenoid 3,4-desaturase: crtD.
(6) Hydroxyspirilloxanthin => Spirilloxanthin. Hydroxyspirilloxanthin + S-Adenosyl-L-methionine <=> Spirilloxanthin + S-Adenosyl-L-homocysteine (R07524, EC 2.1.1.210). Catalysed by demethylspheroidene O-methyltransferase: crtF.

## Further reactions
* gamma-Carotene => 1'-Hydroxy-gamma-carotene. gamma-Carotene + H2O <=> 1'-Hydroxy-gamma-carotene (R07516, EC 4.2.1.131). Catalysed by carotenoid 1,2-hydratase: crtC.
* 1'-Hydroxy-1',2'-dihydro-beta,psi-caroten-4'-one => Thiothece-474. 1'-Hydroxy-1',2'-dihydro-beta,psi-caroten-4'-one + S-Adenosyl-L-methionine <=> Thiothece-474 + S-Adenosyl-L-homocysteine (R12753, EC 2.1.1.210). Catalysed by demethylspheroidene O-methyltransferase: crtF.
* Prephytoene diphosphate => 15-cis-Phytoene. Prephytoene diphosphate <=> all-trans-Phytoene + Diphosphate (R07270, EC 2.5.1.32). Catalysed by 15-cis-phytoene synthase: crtB, BBta_4403.
* all-trans-Neurosporene => Chloroxanthin. all-trans-Neurosporene + H2O <=> Chloroxanthin (R07532, EC 4.2.1.131). Catalysed by carotenoid 1,2-hydratase: crtC.
* Chloroxanthin => 3,4-Dihydrospheroidene. Chloroxanthin + S-Adenosyl-L-methionine <=> 3,4-Dihydrospheroidene + S-Adenosyl-L-homocysteine (R07533, EC 2.1.1.210). Catalysed by demethylspheroidene O-methyltransferase: crtF.
* Chloroxanthin <=> Demethylspheroidene (R07534, EC 1.3.99.27). Catalysed by 1-hydroxycarotenoid 3,4-desaturase: crtD.
* Demethylspheroidene => Spheroidene. Demethylspheroidene + S-Adenosyl-L-methionine <=> Spheroidene + S-Adenosyl-L-homocysteine (R07535, EC 2.1.1.210). Catalysed by demethylspheroidene O-methyltransferase: crtF.
* Spheroidene => Hydroxyspheroidene. Spheroidene + H2O <=> Hydroxyspheroidene (R07536, EC 4.2.1.131). Catalysed by carotenoid 1,2-hydratase: crtC.
* Spheroidenone => Hydroxyspheroidenone. Spheroidenone + H2O <=> Hydroxyspheroidenone (R07539, EC 4.2.1.131). Catalysed by carotenoid 1,2-hydratase: crtC.
* 1-Hydroxy-1,2-dihydrolycopene => 3,4-Dihydroanhydrorhodovibrin. 1-Hydroxy-1,2-dihydrolycopene + S-Adenosyl-L-methionine <=> 3,4-Dihydroanhydrorhodovibrin + S-Adenosyl-L-homocysteine (R07527, EC 2.1.1.210). Catalysed by demethylspheroidene O-methyltransferase: crtF.
* 3,4-Dihydroanhydrorhodovibrin => 3',4'-Dihydrorhodovibrin. 3,4-Dihydroanhydrorhodovibrin + H2O <=> 3',4'-Dihydrorhodovibrin (R07528, EC 4.2.1.131). Catalysed by carotenoid 1,2-hydratase: crtC.
* 3',4'-Dihydrorhodovibrin => 3,4,3',4'-Tetrahydrospirilloxanthin. 3',4'-Dihydrorhodovibrin + S-Adenosyl-L-methionine <=> 3,4,3',4'-Tetrahydrospirilloxanthin + S-Adenosyl-L-homocysteine (R07529, EC 2.1.1.210). Catalysed by demethylspheroidene O-methyltransferase: crtF.
* Chlorobactene => Hydroxychlorobactene. Chlorobactene + H2O <=> Hydroxychlorobactene (R07543, EC 4.2.1.131). Catalysed by carotenoid 1,2-hydratase: crtC.
* 1'-Hydroxy-gamma-carotene <=> 1'-Hydroxytorulene (R07517, EC 1.14.99.-). Catalysed by 1-hydroxycarotenoid 3,4-desaturase: crtD.

## Modules complete in this genome
* Lycopene biosynthesis, geranylgeranyl-PP => lycopene (M00097)
* Spirilloxanthin biosynthesis, bacteria, lycopene => spirilloxanthin (M01039)
